Pathway: FoxO signaling pathway - Conger conger (European conger)
KEGG pathway ccog04068
Organism: Conger conger (European conger) (Eukaryotes > Animals > Fishes > other Teleostei)
Derived from the reference map by orthology, which does not show that the pathway is active here.
Class: Environmental Information Processing > Signal transduction

The forkhead box O (FOXO) family of transcription factors regulates the expression of genes in cellular physiological events including apoptosis, cell-cycle control, glucose metabolism, oxidative stress resistance, and longevity. A central regulatory mechanism of FOXO proteins is phosphorylation by the serine-threonine kinase Akt/protein kinase B (Akt/PKB), downstream of phosphatidylinositol 3-kinase (PI3K), in response to insulin or several growth factors. Phosphorylation at three conserved residues results in the export of FOXO proteins from the nucleus to the cytoplasm, thereby decreasing expression of FOXO target genes. In contrast, the stress-activated c-Jun N-terminal kinase (JNK) and the energy sensing AMP-activated protein kinase (AMPK), upon oxidative and nutrient stress stimuli phosphorylate and activate FoxOs. Aside from PKB, JNK and AMPK, FOXOs are regulated by multiple players through several post-translational modifications, including phosphorylation, but also acetylation, methylation and ubiquitylation.

[Interactions and regulation (reference wiring, genes placed by orthology)]
tgfb5 group (tgfb5, tgfb2, tgfb3, 133128619 [TGFB3]) activates tgfbr2l group (tgfbr2l, tgfbr2b, 133126144 [TGFBR1], 133137174 [TGFBR1], 133136811 [TGFBR2]).
tgfbr2l group activates 133111471 [SMAD3].
ADP activates 133127727 [STK11]/133129627 [STK11].
133127727 [STK11]/133129627 [STK11] activates prkaa2 group (prkaa2, prkab2, prkab1b, 133140192 [PRKAA], 133142415 [PRKAA], 133141961 [PRKAB], 133116641 [PRKAG]) and foxo1a group (foxo1a, foxo3b, foxo3a, foxo4, 133133828 [FOXO1], 133133820 [FOXO4], 133136397 [FOXO6]) by phosphorylation.
prkaa2 group activates foxo1a group by phosphorylation.
AMP activates 133127727 [STK11]/133129627 [STK11].
smad10b group (smad10b, smad10a, 133140146 [SMAD4], 133141884 [SMAD4]) activates 133111471 [SMAD3].
mapk8b group (mapk8b, mapk8a, mapk10, 133123866 [JNK], 133132199 [JNK]) activates foxo1a group by phosphorylation.
133109874 [STK4] activates foxo1a group by phosphorylation.
nlk2/nlk1/133133805 [NLK] inhibits foxo1a group by phosphorylation.
igf1/133119349 [IGF1] activates igf1ra/133130240 [IGF1R].
igf1ra/133130240 [IGF1R] activates irs1 group (irs1, irs2b, 133129812 [IRS1], 133116594 [IRS2]).
irs1 group activates pik3cb group (pik3cb, pik3cd, pik3r2, pik3r3b, pik3r1, zgc:158659, 133126312 [PIK3CA_B_D], 133128482 [PIK3CA_B_D], 133128776 [PIK3R1_2_3], 133140177 [PIK3R1_2_3]).
pik3cb group activates Phosphatidylinositol-3,4,5-trisphosphate.
Phosphatidylinositol-3,4,5-trisphosphate activates 133121860 [PDPK1].
133121860 [PDPK1] activates chuk/ikbkb, akt2 group (akt2, akt1, 133118278 [AKT], 133118518 [AKT], 133128462 [AKT], 133132794 [AKT]) and sgk2b group (sgk2b, sgk1, sgk2a, sgk3, si:ch211-195b13.1, 133136949 [SGK3]) by phosphorylation.
sgk2b group inhibits foxo1a group by phosphorylation.
akt2 group activates chuk/ikbkb by phosphorylation.
akt2 group inhibits foxo1a group by phosphorylation.
chuk/ikbkb inhibits foxo1a group by phosphorylation.
chuk/ikbkb inhibits ptenb/133118094 [PTEN].
ptenb/133118094 [PTEN] inhibits Phosphatidylinositol-3,4,5-trisphosphate by dephosphorylation.
133115437 [INS] activates insrb.
insrb activates irs1 group.
setd7 inhibits foxo1a group by methylation.
L-Glutamate activates grm1a/133124170 [GRM1].
grm1a/133124170 [GRM1] binds homer3b group (homer3b, homer2, homer1b, 133112016 [HOMER], 133142549 [HOMER]) and agap2/133138708 [AGAP2].
homer3b group indirectly activates pik3cb group.
agap2/133138708 [AGAP2] indirectly activates pik3cb group.
133137755 [IL6] indirectly activates 133112898 [STAT3].
133112898 [STAT3] activates foxo1a group.
il10/133139528 [IL10] indirectly activates 133112898 [STAT3].
csnk1e/133113885 [CSNK1E] activates foxo1a group by phosphorylation.
mapk11 group (mapk11, mapk13, 133109532 [P38], 133118913 [P38], zgc:171775, 133139215 [P38]) activates foxo1a group by phosphorylation.
cdk2 inhibits foxo1a group by phosphorylation.
prmt1/133121700 [PRMT1] activates foxo1a group by methylation.
usp7/133121506 [USP7] inhibits foxo1a group.
foxo1a group induces expression of ccnb1/ccnb2/ccnb3, ccnd1/ccnd2a/133119418 [CCND2], ccng2, cdkn2, 133115203 [CDKN2D], cdkn1a/cdkn1d, rbl2, plk1 group (plk1, plk2b, plk3, plk4, 133141935 [PLK2]), gadd45ab group (gadd45ab, gadd45aa, gadd45ga, 133126459 [GADD45], 133128620 [GADD45], 133140673 [GADD45], 133140748 [GADD45], 133142240 [GADD45], 133142392 [GADD45], 133142396 [GADD45]), faslg, bcl2l11, bcl6aa/133128143 [BCL6], bnip3/133117891 [BNIP3]/zgc:73226, atg12, gabarapl2 group (gabarapl2, 133123898 [GABARAP], zgc:92606, 133130955 [GABARAP], 133132588 [GABARAP]), cat, sod2, atm, pck1/pck2, g6pc1a.1 group (g6pc1a.1, g6pc3, 133121678 [G6PC], 133121679 [G6PC]), il7r, klf2a/133128655 [KLF2], s1pr1/s1pr4, rag1/rag2 and fbxo32/fbxo25/133137006 [FBXO25_32].
egfra/133125881 [EGFR] activates 133114898 [GRB2].
133114898 [GRB2] activates sos2/133121784 [SOS].
sos2/133121784 [SOS] activates nras/zgc:55558/133118807 [KRAS].
nras/zgc:55558/133118807 [KRAS] activates raf1b group (raf1b, araf, 133118804 [BRAF], 133134877 [BRAF]).
raf1b group activates map2k1/map2k2a by phosphorylation.
map2k1/map2k2a activates 133115408 [ERK]/133121475 [ERK] by phosphorylation.
133115408 [ERK]/133121475 [ERK] inhibits foxo1a group by phosphorylation.

[Genes]
pik3cb (133107863): phosphatidylinositol-4,5-bisphosphate 3-kinase catalytic subunit alpha/beta/delta [K00922; EC 2.7.1.153]
pik3cd (133109822): phosphatidylinositol-4,5-bisphosphate 3-kinase catalytic subunit alpha/beta/delta [K00922; EC 2.7.1.153]
zgc:158659 (133124427): phosphatidylinositol-4,5-bisphosphate 3-kinase catalytic subunit alpha/beta/delta [K00922; EC 2.7.1.153]
133126312: phosphatidylinositol-4,5-bisphosphate 3-kinase catalytic subunit alpha/beta/delta [K00922; EC 2.7.1.153]
133128482: phosphatidylinositol-4,5-bisphosphate 3-kinase catalytic subunit alpha/beta/delta [K00922; EC 2.7.1.153]
133121678: glucose-6-phosphatase [K01084; EC 3.1.3.9]
133121679: glucose-6-phosphatase [K01084; EC 3.1.3.9]
g6pc1a.1 (133121680): glucose-6-phosphatase [K01084; EC 3.1.3.9]
g6pc3 (133122198): glucose-6-phosphatase [K01084; EC 3.1.3.9]
ptenb (133117421): phosphatidylinositol-3,4,5-trisphosphate 3-phosphatase and dual-specificity protein phosphatase PTEN [K01110; EC 3.1.3.16, 3.1.3.48, 3.1.3.67]
133118094: phosphatidylinositol-3,4,5-trisphosphate 3-phosphatase and dual-specificity protein phosphatase PTEN [K01110; EC 3.1.3.16, 3.1.3.48, 3.1.3.67]
pck1 (133110008): phosphoenolpyruvate carboxykinase, cytosolic [GTP] [K01596; EC 4.1.1.32]
pck2 (133137115): phosphoenolpyruvate carboxykinase [GTP], mitochondrial [K01596; EC 4.1.1.32]
cdk2 (133109788): (RefSeq) cyclin-dependent kinase 2 isoform X1 [K02206; EC 2.7.11.22]
pik3r2 (133125866): phosphoinositide-3-kinase regulatory subunit alpha/beta/delta [K02649]
pik3r3b (133126148): phosphoinositide-3-kinase regulatory subunit alpha/beta/delta [K02649]
133128776: phosphoinositide-3-kinase regulatory subunit alpha/beta/delta [K02649]
133140177: phosphoinositide-3-kinase regulatory subunit alpha/beta/delta [K02649]
pik3r1 (133141682): phosphoinositide-3-kinase regulatory subunit alpha/beta/delta [K02649]
133121784: son of sevenless [K03099]
sos2 (133131362): son of sevenless [K03099]
cat (133111148): catalase [K03781; EC 1.11.1.6]
skp2 (133141885): F-box and leucine-rich repeat protein 1 (S-phase kinase-associated protein 2) [K03875]
s1pr1 (133126918): sphingosine 1-phosphate receptor 1 [K04288]
s1pr4 (133125749): sphingosine 1-phosphate receptor 4 [K04293]
133125881: epidermal growth factor receptor-like isoform X1 [K04361; EC 2.7.10.1]
egfra (133136252): (RefSeq) epidermal growth factor receptor isoform X1 [K04361; EC 2.7.10.1]
133114898: growth factor receptor-bound protein 2 [K04364]
133118804: serine/threonine-protein kinase B-raf-like isoform X1 [K04365; EC 2.7.11.1]
133134877: serine/threonine-protein kinase B-raf-like [K04365; EC 2.7.11.1]
raf1b (133109661): (RefSeq) LOW QUALITY PROTEIN: RAF proto-oncogene serine/threonine-protein kinase [K04366; EC 2.7.11.1]
map2k1 (133111472): (RefSeq) dual specificity mitogen-activated protein kinase kinase 1 [K04368; EC 2.7.12.2]
map2k2a (133127114): (RefSeq) dual specificity mitogen-activated protein kinase kinase 2a [K04369; EC 2.7.12.2]
133115408: mitogen-activated protein kinase 1 [K04371; EC 2.7.11.24]
133121475: mitogen-activated protein kinase 1-like [K04371; EC 2.7.11.24]
tgfbr2l (133116888): (RefSeq) TGF-beta receptor type-2 [K04388; EC 2.7.11.30]
tgfbr2b (133127140): (RefSeq) TGF-beta receptor type-2 [K04388; EC 2.7.11.30]
133136811: TGF-beta receptor type-2-like [K04388; EC 2.7.11.30]
faslg (133125729): tumor necrosis factor ligand superfamily member 6 [K04389]
133126459: growth arrest and DNA damage-inducible protein GADD45 beta-like [K04402]
gadd45ab (133126496): (RefSeq) growth arrest and DNA-damage-inducible, alpha, b [K04402]
gadd45aa (133128448): (RefSeq) growth arrest and DNA-damage-inducible, alpha, a [K04402]
133128620: growth arrest and DNA damage-inducible protein GADD45 beta-like [K04402]
gadd45ga (133140405): (RefSeq) growth arrest and DNA-damage-inducible, gamma a [K04402]
133140673: growth arrest and DNA damage-inducible protein GADD45 gamma-like [K04402]
133140748: growth arrest and DNA damage-inducible protein GADD45 gamma-like [K04402]
133142240: growth arrest and DNA damage-inducible protein GADD45 gamma-like isoform X1 [K04402]
133142392: growth arrest and DNA damage-inducible protein GADD45 gamma-like [K04402]
133142396: growth arrest and DNA damage-inducible protein GADD45 gamma-like [K04402]
133109874: serine/threonine-protein kinase 4-like [K04411]
mapk8b (133114336): (RefSeq) mitogen-activated protein kinase 8 isoform X1 [K04440; EC 2.7.11.24]
mapk8a (133118508): (RefSeq) mitogen-activated protein kinase 8 isoform X1 [K04440; EC 2.7.11.24]
133123866: LOW QUALITY PROTEIN: mitogen-activated protein kinase 9-like [K04440; EC 2.7.11.24]
133132199: mitogen-activated protein kinase 9-like isoform X1 [K04440; EC 2.7.11.24]
mapk10 (133141704): (RefSeq) mitogen-activated protein kinase 10 isoform X1 [K04440; EC 2.7.11.24]
133109532: mitogen-activated protein kinase 14A-like [K04441; EC 2.7.11.24]
mapk11 (133118912): (RefSeq) mitogen-activated protein kinase 11 [K04441; EC 2.7.11.24]
133118913: mitogen-activated protein kinase 12-like isoform X1 [K04441; EC 2.7.11.24]
mapk13 (133138355): (RefSeq) mitogen-activated protein kinase 13 [K04441; EC 2.7.11.24]
zgc:171775 (133138433): (RefSeq) STKc_p38 domain-containing protein [K04441; EC 2.7.11.24]
133139215: mitogen-activated protein kinase 14A isoform X1 [K04441; EC 2.7.11.24]
akt2 (133108338): (RefSeq) LOW QUALITY PROTEIN: RAC-beta serine/threonine-protein kinase [K04456; EC 2.7.11.1]
133118278: RAC-gamma serine/threonine-protein kinase-like [K04456; EC 2.7.11.1]
133118518: RAC-gamma serine/threonine-protein kinase [K04456; EC 2.7.11.1]
akt1 (133125017): (RefSeq) RAC-alpha serine/threonine-protein kinase [K04456; EC 2.7.11.1]
133128462: RAC-alpha serine/threonine-protein kinase-like [K04456; EC 2.7.11.1]
133132794: RAC-beta serine/threonine-protein kinase [K04456; EC 2.7.11.1]
chuk (133114930): (RefSeq) inhibitor of nuclear factor kappa-B kinase subunit alpha [K04467; EC 2.7.11.10]
nlk2 (133107670): (RefSeq) serine/threonine-protein kinase NLK [K04468; EC 2.7.11.24]
nlk1 (133115403): (RefSeq) nemo-like kinase, type 1 [K04468; EC 2.7.11.24]
133133805: serine/threonine-protein kinase NLK-like [K04468; EC 2.7.11.24]
133112726: CREB-binding protein-like [K04498; EC 2.3.1.48]
crebbpb (133114384): (RefSeq) CREB binding protein b [K04498; EC 2.3.1.48]
ep300b (133115184): (RefSeq) histone acetyltransferase p300 isoform X1 [K04498; EC 2.3.1.48]
133116466: histone acetyltransferase p300-like [K04498; EC 2.3.1.48]
smad10b (133123022): mothers against decapentaplegic homolog 4 [K04501]
smad10a (133136876): mothers against decapentaplegic homolog 4 [K04501]
133140146: mothers against decapentaplegic homolog 4 [K04501]
133141884: mothers against decapentaplegic homolog 4 [K04501]
ccnd1 (133130749): G1/S-specific cyclin-D1 [K04503]
133115437: insulin [K04526]
insrb (133126178): (RefSeq) insulin receptor b [K04527; EC 2.7.10.1]
sod2 (133128071): superoxide dismutase, Fe-Mn family [K04564; EC 1.15.1.1]
133124170: metabotropic glutamate receptor 1 [K04603]
grm1a (133128215): metabotropic glutamate receptor 1 [K04603]
133126144: LOW QUALITY PROTEIN: TGF-beta receptor type-1-like [K04674; EC 2.7.11.30]
133137174: TGF-beta receptor type-1-like [K04674; EC 2.7.11.30]
cdkn2 (133131047): cyclin-dependent kinase inhibitor 2B [K04685]
133112898: signal transducer and activator of transcription 3-like isoform X1 [K04692]
atm (133107294): (RefSeq) serine-protein kinase ATM isoform X1 [K04728; EC 2.7.11.1]
il7r (133142250): (RefSeq) interleukin-7 receptor subunit alpha isoform X1 [K05072]
igf1ra (133112114): (RefSeq) LOW QUALITY PROTEIN: insulin-like growth factor 1a receptor [K05087; EC 2.7.10.1]
133130240: insulin-like growth factor 1 receptor [K05087; EC 2.7.10.1]
133137755: interleukin 6 [K05405]
il10 (133109370): interleukin 10 [K05443]
133139528: interleukin 10 [K05443]
133119349: insulin-like growth factor 1 [K05459]
igf1 (133134953): insulin-like growth factor 1 [K05459]
ccnb1 (133141928): (RefSeq) G2/mitotic-specific cyclin-B1 [K05868]
133121860: 3-phosphoinositide-dependent protein kinase 1-like isoform X1 [K06276; EC 2.7.11.1]
133115203: cyclin-dependent kinase inhibitor 2D [K06623]
cdkn1a (133110317): cyclin-dependent kinase inhibitor 1A [K06625]
cdkn1d (133135039): cyclin-dependent kinase inhibitor 1A [K06625]
plk1 (133121712): (RefSeq) serine/threonine-protein kinase PLK1 [K06631; EC 2.7.11.21]
mdm2 (133119187): E3 ubiquitin-protein ligase Mdm2 [K06643; EC 2.3.2.27]
133116594: insulin receptor substrate 2-like [K07187]
irs2b (133123807): insulin receptor substrate 2 [K07187]
133124109: MFS transporter, SP family, solute carrier family 2 (facilitated glucose transporter), member 4 [K07191]
prkaa2 (133126167): (RefSeq) 5'-AMP-activated protein kinase catalytic subunit alpha-2 isoform X1 [K07198; EC 2.7.11.31]
133140192: 5'-AMP-activated protein kinase catalytic subunit alpha-1-like [K07198; EC 2.7.11.31]
133142415: 5'-AMP-activated protein kinase catalytic subunit alpha-1 isoform X1 [K07198; EC 2.7.11.31]
prkab2 (133128201): 5'-AMP-activated protein kinase, regulatory beta subunit [K07199]
prkab1b (133140165): 5'-AMP-activated protein kinase, regulatory beta subunit [K07199]
133141961: 5'-AMP-activated protein kinase, regulatory beta subunit [K07199]
133116641: 5'-AMP-activated protein kinase subunit gamma-1-like isoform X1 [K07200]
foxo1a (133107761): forkhead box protein O1 [K07201]
133133828: forkhead box protein O1 [K07201]
ikbkb (133141073): (RefSeq) inhibitor of nuclear factor kappa-B kinase subunit beta [K07209; EC 2.7.11.10]
133127727: serine/threonine-protein kinase STK11 [K07298; EC 2.7.11.1]
133129627: serine/threonine-protein kinase STK11-like [K07298; EC 2.7.11.1]
zgc:55558 (133113889): GTPase KRas [K07827]
133118807: GTPase KRas [K07827]
nras (133138447): GTPase NRas [K07828]
atg12 (133141245): ubiquitin-like protein ATG12 [K08336]
gabarapl2 (133111412): GABA(A) receptor-associated protein [K08341]
133123898: GABA(A) receptor-associated protein [K08341]
zgc:92606 (133130614): GABA(A) receptor-associated protein [K08341]
133130955: GABA(A) receptor-associated protein [K08341]
133132588: GABA(A) receptor-associated protein [K08341]
araf (133138224): (RefSeq) serine/threonine-protein kinase A-Raf [K08845; EC 2.7.11.1]
plk2b (133140379): (RefSeq) serine/threonine-protein kinase PLK2b [K08861; EC 2.7.11.21]
133141935: serine/threonine-protein kinase PLK2-like [K08861; EC 2.7.11.21]
plk3 (133129454): (RefSeq) serine/threonine-protein kinase PLK3 [K08862; EC 2.7.11.21]
plk4 (133131045): (RefSeq) serine/threonine-protein kinase PLK4 [K08863; EC 2.7.11.21]
133113885: casein kinase I-like [K08960; EC 2.7.11.1]
csnk1e (133121479): (RefSeq) casein kinase I [K08960; EC 2.7.11.1]
foxg1c (133108683): forkhead box protein G [K09385]
133118656: forkhead box protein G [K09385]
133121579: forkhead box protein G [K09385]
foxg1a (133135483): forkhead box protein G [K09385]
foxo3b (133128169): forkhead box protein O3 [K09408]
foxo3a (133140305): forkhead box protein O3 [K09408]
ccng2 (133142262): cyclin G2 [K10146]
133119418: G1/S-specific cyclin-D2 [K10151]
ccnd2a (133135212): G1/S-specific cyclin-D2 [K10151]
fbxo32 (133125090): F-box protein 25/32 [K10305]
fbxo25 (133128740): F-box protein 25/32 [K10305]
133137006: F-box protein 25/32 [K10305]
rag1 (133111880): V(D)J recombination-activating protein 1 [K10628; EC 2.3.2.27]
rag2 (133111716): recombination-activating protein 2 [K10988]
sirt1 (133118107): NAD-dependent protein deacetylase sirtuin-1 [K11411; EC 2.3.1.286]
setd7 (133135556): (RefSeq) histone-lysine N-methyltransferase SETD7 isoform X1 [K11431; EC 2.1.1.364]
prmt1 (133115412): (RefSeq) protein arginine N-methyltransferase 1 isoform X1 [K11434; EC 2.1.1.319]
133121700: protein arginine N-methyltransferase 1-like [K11434; EC 2.1.1.319]
usp7 (133114004): ubiquitin carboxyl-terminal hydrolase 7 [K11838; EC 3.4.19.12]
133121506: ubiquitin carboxyl-terminal hydrolase 7 [K11838; EC 3.4.19.12]
foxo4 (133123193): forkhead box protein O4 [K12358]
133133820: forkhead box protein O4 [K12358]
sgk2b (133125056): (RefSeq) serine/threonine-protein kinase Sgk2b isoform X1 [K13302; EC 2.7.11.1]
sgk1 (133128154): (RefSeq) LOW QUALITY PROTEIN: serine/threonine-protein kinase Sgk1 [K13302; EC 2.7.11.1]
si:ch211-195b13.1 (133137496): (RefSeq) STKc_SGK domain-containing protein [K13302; EC 2.7.11.1]
sgk2a (133109647): (RefSeq) serine/threonine-protein kinase Sgk2 [K13303; EC 2.7.11.1]
sgk3 (133126963): (RefSeq) serine/threonine-protein kinase Sgk3 [K13304; EC 2.7.11.1]
133136949: serine/threonine-protein kinase Sgk3-like isoform X1 [K13304; EC 2.7.11.1]
tgfb5 (133124362): transforming growth factor beta-2 [K13376]
tgfb2 (133129089): transforming growth factor beta-2 [K13376]
133128619: transforming growth factor beta-3 [K13377]
tgfb3 (133130131): transforming growth factor beta-3 [K13377]
133112016: homer [K15010]
homer3b (133125708): homer [K15010]
homer2 (133131702): homer [K15010]
homer1b (133140747): homer [K15010]
133142549: homer [K15010]
bnip3 (133116240): BCL2/adenovirus E1B 19 kDa protein-interacting protein 3 [K15464]
133117891: BCL2/adenovirus E1B 19 kDa protein-interacting protein 3 [K15464]
zgc:73226 (133141831): BCL2/adenovirus E1B 19 kDa protein-interacting protein 3 [K15464]
bcl6aa (133127756): B-cell lymphoma 6 protein [K15618]
133128143: B-cell lymphoma 6 protein [K15618]
irs1 (133108494): insulin receptor substrate 1 [K16172]
133129812: insulin receptor substrate 1 [K16172]
rbl2 (133111414): retinoblastoma-like protein 2 [K16332]
bcl2l11 (133118118): Bcl-2-like protein 11 [K16341]
klf2a (133126826): krueppel-like factor 2 [K17845]
133128655: krueppel-like factor 2 [K17845]
133136397: forkhead box protein O6 [K17847]
agap2 (133110159): Arf-GAP with GTPase, ANK repeat and PH domain-containing protein 2 [K17848]
133138708: Arf-GAP with GTPase, ANK repeat and PH domain-containing protein 2 [K17848]
ccnb2 (133130823): (RefSeq) G2/mitotic-specific cyclin-B2 [K21770]
ccnb3 (133133216): (RefSeq) G2/mitotic-specific cyclin-B3 [K21771]
133111471: mothers against decapentaplegic homolog 3 [K23605]
